Pathway: Viral life cycle - HIV-1 - Bifidobacterium eulemuris
KEGG pathway beu03250
Organism: Bifidobacterium eulemuris (Prokaryotes > Bacteria > Actinomycetota > Bifidobacterium)
Genes are placed on KEGG's reference pathway by orthology. The organism may not use every step.
Class: Genetic Information Processing > Information processing in viruses

Genes
  BE0216_00475: peptidylprolyl isomerase [K03767; EC 5.2.1.8]
